Organism: Asparagus officinalis
Source: MapMan bin assignment (PLAZA 5.0)

Genes assigned to this bin (3):
- evm.TU.AsparagusV1_01.335.V1.1
- evm.TU.AsparagusV1_07.1320.V1.1
- evm.TU.AsparagusV1_05.2699.V1.1

MapMan bin: Lipid metabolism > lipid degradation > phospholipase activities > phospholipase A1 activities > phosphatidylglycerol lipase (PLIP1)
Identifier: 5.7.2.1.3
Parent bin: Lipid metabolism > lipid degradation > phospholipase activities > phospholipase A1 activities
